Organism: Cellulomonas shaoxiangyii. Proteins placed by automatic annotation (unreviewed entries).

Sub-pathway: L-histidine from 5-phospho-alpha-D-ribose 1-diphosphate
Step 1 of 9: ATP phosphoribosyltransferase (EC 2.4.2.17). Genes: hisG (E5225_08595, A0A4P7SM13)
  1-(5-phospho-beta-D-ribosyl)-ATP + diphosphate = 5-phospho-alpha-D-ribose 1-diphosphate + ATP [RHEA:18473]
Step 2 of 9: phosphoribosyl-ATP diphosphatase (EC 3.6.1.31). Genes: hisE (E5225_08600, A0A4P7SLE1)
  1-(5-phospho-beta-D-ribosyl)-ATP + H2O = 1-(5-phospho-beta-D-ribosyl)-5'-AMP + diphosphate + H(+) [RHEA:22828]
Step 3 of 9: phosphoribosyl-AMP cyclohydrolase (EC 3.5.4.19); phosphoribosyl-ATP diphosphatase (EC 3.6.1.31). Genes: hisI (E5225_07735, A0A4V1CMM5)
  1-(5-phospho-beta-D-ribosyl)-5'-AMP + H2O = 1-(5-phospho-beta-D-ribosyl)-5-[(5-phospho-beta-D-ribosylamino)methylideneamino]imidazole-4-carboxamide [RHEA:20049]
  1-(5-phospho-beta-D-ribosyl)-ATP + H2O = 1-(5-phospho-beta-D-ribosyl)-5'-AMP + diphosphate + H(+) [RHEA:22828]
Step 4 of 9: 1-(5-phosphoribosyl)-5-[(5-phosphoribosylamino)methylideneamino]imidazole-4-carboxamide isomerase (EC 5.3.1.16). Genes: priA (E5225_10175, A0A4P7SJ86)
  1-(5-phospho-beta-D-ribosyl)-5-[(5-phospho-beta-D-ribosylamino)methylideneamino]imidazole-4-carboxamide = 5-[(5-phospho-1-deoxy-D-ribulos-1-ylimino)methylamino]-1-(5-phospho-beta-D-ribosyl)imidazole-4-carboxamide [RHEA:15469]
Step 5 of 9: imidazole glycerol-phosphate synthase (EC 4.3.2.10). Genes: hisF (E5225_07715, A0A4P7SI91)
  5-[(5-phospho-1-deoxy-D-ribulos-1-ylimino)methylamino]-1-(5-phospho-beta-D-ribosyl)imidazole-4-carboxamide + L-glutamine = D-erythro-1-(imidazol-4-yl)glycerol 3-phosphate + 5-amino-1-(5-phospho-beta-D-ribosyl)imidazole-4-carboxamide + L-glutamate + H(+) [RHEA:24793]
Step 5 of 9: imidazole glycerol-phosphate synthase (EC 4.3.2.10); glutaminase (EC 3.5.1.2). Genes: hisH (E5225_10180, A0A4P7SIG2)
  5-[(5-phospho-1-deoxy-D-ribulos-1-ylimino)methylamino]-1-(5-phospho-beta-D-ribosyl)imidazole-4-carboxamide + L-glutamine = D-erythro-1-(imidazol-4-yl)glycerol 3-phosphate + 5-amino-1-(5-phospho-beta-D-ribosyl)imidazole-4-carboxamide + L-glutamate + H(+) [RHEA:24793]
  L-glutamine + H2O = L-glutamate + NH4(+) [RHEA:15889]
Step 6 of 9: imidazoleglycerol-phosphate dehydratase (EC 4.2.1.19). Genes: hisB (E5225_10190, A0A4P7SMQ5)
  D-erythro-1-(imidazol-4-yl)glycerol 3-phosphate = 3-(imidazol-4-yl)-2-oxopropyl phosphate + H2O [RHEA:11040]
Step 7 of 9: histidinol-phosphate transaminase (EC 2.6.1.9). Genes: hisC (E5225_10195, A0A4P7SM14)
  L-histidinol phosphate + 2-oxoglutarate = 3-(imidazol-4-yl)-2-oxopropyl phosphate + L-glutamate [RHEA:23744]
Step 9 of 9: histidinol dehydrogenase (EC 1.1.1.23). Genes: hisD (E5225_10205, A0A4P7SL28)
  L-histidinol + 2 NAD(+) + H2O = L-histidine + 2 NADH + 3 H(+) [RHEA:20641]

Pathway: L-histidine biosynthesis (amino-acid biosynthesis) in Cellulomonas shaoxiangyii.
